Gut microbiome atlas model msp_0231: Galactose metabolism
Organism: unclassified Erysipelotrichaceae (metagenomic species pangenome msp_0231)
14 reactions.
The model file names no subsystems; reactions are grouped by the subsystem or pathway that their identifiers have in BiGG, VMH, KEGG or MetaCyc, so a group may be only a fragment of its pathway.

1. UDPglucose 4-epimerase (rxn00214), EC 5.1.3.2
   UDP-glucose <=> UDP-galactose  (cytosol)

2. UDPglucose:alpha-D-galactose-1-phosphate uridylyltransferase (rxn00701), EC 2.7.7.12
   UDP-glucose + D-Galactose 1-phosphate <=> UDP-galactose + Glucose-1-phosphate  (cytosol)

3. alpha-D-Glucoside glucohydrolase (rxn00575), EC 3.2.1.20, 3.2.1.26, 3.2.1.48
   H2O + Sucrose => D-Glucose + D-Fructose  (cytosol)

4. ATP:D-galactose 1-phosphotransferase (rxn00808), EC 2.7.1.6
   ATP + Galactose => ADP + D-Galactose 1-phosphate  (cytosol)

5. Raffinose fructohydrolase (rxn01737), EC 3.2.1.26
   H2O + Melitose => D-Fructose + Melibiose  (cytosol)

6. D-Galactose 6-phosphate ketol-isomerase (rxn02318), EC 5.3.1.26
   6-Phospho-D-galactose <=> D-Tagatose 6-phosphate  (cytosol)

7. ATP:D-tagatose-6-phosphate 1-phosphotransferase (rxn02314), EC 2.7.1.11, 2.7.1.144, 2.7.1.145, 2.7.1.56
   ATP + D-Tagatose 6-phosphate => ADP + D-Tagatose 1,6-biphosphate  (cytosol)

8. ITP:D-Tagatose 6-phosphate 1-phosphotransferase (rxn02317), EC 2.7.1.11
   ITP + D-Tagatose 6-phosphate <=> IDP + D-Tagatose 1,6-biphosphate  (cytosol)

9. CTP:D-Tagatose 6-phosphate 1-phosphotransferase (rxn02315), EC 2.7.1.11
   CTP + D-Tagatose 6-phosphate => CDP + D-Tagatose 1,6-biphosphate  (cytosol)

10. UTP:D-Tagatose 6-phosphate 1-phosphotransferase (rxn02316), EC 2.7.1.11
   UTP + D-Tagatose 6-phosphate => UDP + D-Tagatose 1,6-biphosphate  (cytosol)

11. Stachyose fructohydrolase (rxn02597), EC 3.2.1.26
   H2O + Stachyose => D-Fructose + Manninotriose  (cytosol)

12. Protein-N(pai)-phosphohistidine:sugar N(pai)-phosphotransferase (rxn06934), EC 2.7.1.69
   H+ + Dulcose + Protein N-pros-phosphohistidine => Galactitol 1-phosphate + Protein histidine  (cytosol)

13. Protein-N(pai)-phosphohistidine:N-Acetyl-D-galactosamine (rxn11878), EC 2.7.1.69
   H+ + N-Acetyl-D-chondrosamine + Protein N-pros-phosphohistidine => N-Acetyl-D-galactosamine 6-phosphate + Protein histidine  (cytosol)

14. Protein-N(pai)-phosphohistidine:D-Galactosamine (rxn11879), EC 2.7.1.69
   H+ + D-Chondrosamine + Protein N-pros-phosphohistidine => D-Galactosamine 6-phosphate + Protein histidine  (cytosol)